Cell cycle organisation > cytokinesis > endoplasmic reticulum (ER) reorganisation > ER tubulae formation factor (RHD3/RL)
Oryza sativa ssp. indica, MapMan bin assignment (PLAZA 5.0)

Identifier: 13.4.5.2
Parent bin: Cell cycle organisation > cytokinesis > endoplasmic reticulum (ER) reorganisation

Genes assigned to this bin (8):
OsR498G0101381500.01, OsR498G0306949500.01, OsR498G0306950300.01, OsR498G0306950900.01, OsR498G0306951700.01, OsR498G0306951900.01, OsR498G1120411700.01, OsR498G1222065500.01
